DNA replication in Duganella rivi

Class: Genetic information processing. Proteins placed by automatic annotation (unreviewed entries).

Member: ribonucleoside-diphosphate reductase (EC 1.17.4.1). Genes: GTP45_19410 (A0A7X4GSY1), GTP45_19415 (A0A7X4GTS2)
  a 2'-deoxyribonucleoside 5'-diphosphate + [thioredoxin]-disulfide + H2O = a ribonucleoside 5'-diphosphate + [thioredoxin]-dithiol [RHEA:23252]
